Proteasomal Pup-dependent pathway in Cellulomonas algicola

Class: Protein degradation. Proteins placed by automatic annotation (unreviewed entries).

Other members. Genes: prcA (CTKZ_01510, A0A401UV72), pup (CTKZ_01530, A0A401UV73), pafA (CTKZ_01500, A0A401UV92), prcB (CTKZ_01520, A0A401UVF8)
